1,6-anhydro-N-acetylmuramate degradation in Actinacidiphila rubida

Class: Amino-sugar metabolism. Proteins placed by automatic annotation (unreviewed entries).

Member: anhydro-N-acetylmuramic acid kinase (EC 2.7.1.170). Genes: anmK (SAMN05216267_1010199, A0A1H8JNI1)
  1,6-anhydro-N-acetyl-beta-muramate + ATP + H2O = N-acetyl-D-muramate 6-phosphate + ADP + H(+) [RHEA:24952]
